D-alanine biosynthesis in Proteus columbae

Class: Amino-acid biosynthesis. Proteins placed by automatic annotation (unreviewed entries).

Sub-pathway: D-alanine from L-alanine
Step 1 of 1: alanine racemase (EC 5.1.1.1). Genes: alr (F1325_10685, A0A6I7D7Z3), alr (F1325_17195, A0A6I7DBA8)
  L-alanine = D-alanine [RHEA:20249]
